EMBL GEMs Desulfuribacillus alkaliarsenatis AHT28: Membrane Lipid Metabolism
Organism: Desulfuribacillus alkaliarsenatis AHT28
27 reactions and 12 genes.
The model file names no subsystems; reactions are grouped by the subsystem or pathway that their identifiers have in BiGG, VMH, KEGG or MetaCyc, so a group may be only a fragment of its pathway.

- Acetyl-CoA + Tetradecanoyl-CoA (n-C14:0CoA) <-> 3-Oxohexadecanoyl-CoA + CoA in the cytosol. Acetyl-CoA C-acyltransferase (tetradecanoyl-CoA) (r) (EC 2.3.1.9), no gene assigned.
- Acetyl-CoA + ATP + Bicarbonate -> ADP + H+ + Malonyl-CoA + Phosphate in the cytosol. Acetyl-CoA carboxylase (EC 6.4.1.2), encoded by (WP_069644022.1 and WP_084019430.1) or (WP_069641929.1 and WP_069641930.1 and WP_069644393.1 and WP_069644394.1 and WP_084019169.1).
- Acyl carrier protein + Malonyl-CoA <-> CoA + Malonyl-[acyl-carrier protein] in the cytosol. Malonyl-CoA-ACP transacylase (EC 2.3.1.86), encoded by WP_069642051.1 and WP_069642053.1.
- Acetyl-ACP + H+ + Malonyl-[acyl-carrier protein] -> Acyl carrier protein + Acetoacetyl-ACP + CO2 in the cytosol. Beta-ketoacyl-ACP synthase (EC 2.3.1.86), encoded by WP_069642049.1 or WP_069642054.1.
- Acyl carrier protein + Acetyl-CoA <-> Acetyl-ACP + CoA in the cytosol. Acetyl-CoA ACP transacylase (EC 2.3.1.86), encoded by WP_069642049.1 or WP_069642054.1.
- Acetyl-CoA + H+ + Malonyl-[acyl-carrier protein] -> Acetoacetyl-ACP + CO2 + CoA in the cytosol. Beta-ketoacyl-ACP synthase (2) (EC 2.3.1.180), encoded by WP_069642049.1 or WP_069642054.1.
- H+ + Malonyl-[acyl-carrier protein] -> Acetyl-ACP + CO2 in the cytosol. Malonyl-ACP decarboxylase (EC 4.1.1.87), encoded by WP_069642049.1 or WP_069642054.1.
- FAD + Tetradecanoyl-CoA (n-C14:0CoA) <-> FADH2 + Trans-Tetradec-2-enoyl-CoA in the cytosol. Acyl-CoA dehydrogenase (tetradecanoyl-CoA) (EC 1.3.99.3), no gene assigned.
- Tetradecenoyl-CoA (n-C14:1CoA) <-> Trans-Tetradec-2-enoyl-CoA in the cytosol. 3-cis-2-trans-enoyl-CoA isomerase (EC 5.3.3.8), encoded by WP_069643594.1.
- Hexadecenoyl-CoA (n-C16:1CoA) <-> Trans-Hexadec-2-enoyl-CoA in the cytosol. 3-cis-2-trans-enoyl-CoA isomerase (EC 5.3.3.8), encoded by WP_069643594.1.
- (S)-3-Hydroxyhexadecanoyl-CoA <-> H2O + Trans-Hexadec-2-enoyl-CoA in the cytosol. 3-hydroxyacyl-CoA dehydratase (3-hydroxyhexadecanoyl-CoA) (EC 4.2.1.74), no gene assigned.
- Octadecenoyl-CoA (n-C18:1CoA) <-> Trans-Octadec-2-enoyl-CoA in the cytosol. 3-cis-2-trans-enoyl-CoA isomerase (EC 5.3.3.8), encoded by WP_069643594.1.
- (S)-3-Hydroxyhexadecanoyl-CoA + NAD+ -> 3-Oxohexadecanoyl-CoA + H+ + NADH in the cytosol. 3-hydroxyacyl-CoA dehydrogenase (3-oxohexadecanoyl-CoA) (EC 1.1.1.35), encoded by WP_069643594.1.
- Acetoacetyl-CoA + H+ + NADH <-> (S)-3-Hydroxybutanoyl-CoA + NAD+ in the cytosol. 3-hydroxyacyl-CoA dehydrogenase (acetoacetyl-CoA) (EC 1.1.1.35), no gene assigned.
- (S)-3-Hydroxybutanoyl-CoA + NAD+ -> Acetoacetyl-CoA + H+ + NADH in the cytosol. 3-hydroxyacyl-CoA dehydrogenase (acetoacetyl-CoA) (EC 1.1.1.35), encoded by WP_069643594.1.
- 3-Oxohexanoyl-CoA + H+ + NADH <-> (S)-3-Hydroxyhexanoyl-CoA + NAD+ in the cytosol. 3-hydroxyacyl-CoA dehydrogenase (3-oxohexanoyl-CoA) (EC 1.1.1.35), no gene assigned.
- (S)-3-Hydroxyhexanoyl-CoA + NAD+ -> 3-Oxohexanoyl-CoA + H+ + NADH in the cytosol. 3-hydroxyacyl-CoA dehydrogenase (3-oxohexanoyl-CoA) (EC 1.1.1.35), encoded by WP_069643594.1.
- 3-Oxooctanoyl-CoA + H+ + NADH <-> (S)-3-Hydroxyoctanoyl-CoA + NAD+ in the cytosol. 3-hydroxyacyl-CoA dehydrogenase (3-oxooctanoyl-CoA) (EC 1.1.1.35), no gene assigned.
- (S)-3-Hydroxyoctanoyl-CoA + NAD+ -> 3-Oxooctanoyl-CoA + H+ + NADH in the cytosol. 3-hydroxyacyl-CoA dehydrogenase (3-oxooctanoyl-CoA) (EC 1.1.1.35), encoded by WP_069643594.1.
- 3-Oxodecanoyl-CoA + H+ + NADH <-> (S)-3-Hydroxydecanoyl-CoA + NAD+ in the cytosol. 3-hydroxyacyl-CoA dehydrogenase (3-oxodecanoyl-CoA) (EC 1.1.1.35), no gene assigned.
- (S)-3-Hydroxydecanoyl-CoA + NAD+ -> 3-Oxodecanoyl-CoA + H+ + NADH in the cytosol. 3-hydroxyacyl-CoA dehydrogenase (3-oxodecanoyl-CoA) (EC 1.1.1.35), encoded by WP_069643594.1.
- 3-Oxododecanoyl-CoA + H+ + NADH <-> (S)-3-Hydroxydodecanoyl-CoA + NAD+ in the cytosol. 3-hydroxyacyl-CoA dehydrogenase (3-oxododecanoyl-CoA) (EC 1.1.1.35), no gene assigned.
- (S)-3-Hydroxydodecanoyl-CoA + NAD+ -> 3-Oxododecanoyl-CoA + H+ + NADH in the cytosol. 3-hydroxyacyl-CoA dehydrogenase (3-oxododecanoyl-CoA) (EC 1.1.1.35), encoded by WP_069643594.1.
- 3-Oxotetradecanoyl-CoA + H+ + NADH <-> (S)-3-Hydroxytetradecanoyl-CoA + NAD+ in the cytosol. 3-hydroxyacyl-CoA dehydrogenase (3-oxotetradecanoyl-CoA) (EC 1.1.1.35), no gene assigned.
- (S)-3-Hydroxytetradecanoyl-CoA + NAD+ -> 3-Oxotetradecanoyl-CoA + H+ + NADH in the cytosol. 3-hydroxyacyl-CoA dehydrogenase (3-oxotetradecanoyl-CoA) (EC 1.1.1.35), encoded by WP_069643594.1.
- 3-Oxooctadecanoyl-CoA + H+ + NADH <-> (S)-3-Hydroxyoctadecanoyl-CoA + NAD+ in the cytosol. 3-hydroxyacyl-CoA dehydrogenase (3-oxooctadecanoyl-CoA), peroxisomal (EC 1.1.1.35), no gene assigned.
- (S)-3-Hydroxyoctadecanoyl-CoA + NAD+ -> 3-Oxooctadecanoyl-CoA + H+ + NADH in the cytosol. 3-hydroxyacyl-CoA dehydrogenase (3-oxooctadecanoyl-CoA) (EC 1.1.1.35), encoded by WP_069643594.1.